N(7)-methylguanine-tRNA biosynthesis in Ceraceosorus bombacis

Class: tRNA modification. Proteins placed by automatic annotation (unreviewed entries).

Member: tRNA (guanine(46)-N(7))-methyltransferase (EC 2.1.1.33). Genes: TRM8 (A0A0P1B9J3)
  guanosine(46) in tRNA + S-adenosyl-L-methionine = N(7)-methylguanosine(46) in tRNA + S-adenosyl-L-homocysteine [RHEA:42708]
